A KEGG organism pathway
Organism: Anoplopoma fimbria (sablefish) (Eukaryotes > Animals > Fishes > other Teleostei)
Derived from the reference map by orthology, which does not show that the pathway is active here.

[Reaction sequence 1]
Step 1: sn-Glycerol 3-phosphate => 1-Acyl-sn-glycerol 3-phosphate. sn-Glycerol 3-phosphate + Acyl-CoA <=> 1-Acyl-sn-glycerol 3-phosphate + CoA (R00851, EC 2.3.1.15). Catalysed by glycerol-3-phosphate O-acyltransferase 1/2: gpam (129091549), gpat2 (129100848); glycerol-3-phosphate O-acyltransferase 3/4: agpat9l (129101099), 129101271, gpat4 (129102403), gpat3 (129102499).
Step 2: 1-Acyl-sn-glycerol 3-phosphate => Phosphatidate. Phosphatidate + CoA <=> 1-Acyl-sn-glycerol 3-phosphate + Acyl-CoA (R02241, EC 2.3.1.51). Catalysed by lysophosphatidate acyltransferase: agpat2 (129102322); lysocardiolipin and lysophospholipid acyltransferase: lclat1 (129103439); lysophospholipid acyltransferase 1/2: mboat2a (129103297), mboat2b (129107177), mboat1 (129110009); lysophosphatidic acid acyltransferase / lysophosphatidylinositol acyltransferase: agpat4 (129092549), agpat3 (129104680); lysophosphatidiate acyltransferase: agpat5 (129091959).
Step 3: Phosphatidate => 1,2-Diacyl-sn-glycerol. Phosphatidate + H2O <=> 1,2-Diacyl-sn-glycerol + Orthophosphate (R02239, EC 3.1.3.4). Catalysed by phospholipid phosphatase: plpp2b (129094330), plpp3 (129094814), 129095761, ppap2d (129098880), 129101378, plpp1a (129102120), plpp2a (129103440), 129113861; phosphatidate phosphatase LPIN: lpin1a (129102662), zgc:123305 (129105278), 129106824, 129110604, lpin2 (129110988); diacylglycerol diphosphate phosphatase / phosphatidate phosphatase: plpp4 (129092585), plpp5 (129101067).
Step 4: 1,2-Diacyl-sn-glycerol => Triacylglycerol. Triacylglycerol + CoA <=> 1,2-Diacyl-sn-glycerol + Acyl-CoA (R02251, EC 2.3.1.20). Catalysed by diacylglycerol O-acyltransferase 1: dgat1a (129097549), 129108684, dgat1b (129109432); diacylglycerol O-acyltransferase 2: dgat2 (129113409), mogat3b (129113784).

[Reaction sequence 2]
Step 1: Triacylglycerol => 1,2-Diacyl-sn-glycerol. Triacylglycerol + H2O <=> 1,2-Diacyl-sn-glycerol + Fatty acid (R02250, EC 3.1.1.3). Catalysed by bile salt-stimulated lipase: 129102231, 129102479; patatin-like phospholipase domain-containing protein 3: pnpla3 (129112599); pancreatic lipase-related protein 1: 129092419; patatin-like phospholipase domain-containing protein 2: 129108034, pnpla2 (129108082); hepatic triacylglycerol lipase: lipca (129101150); endothelial lipase: lipg (129100861).
Step 2: 1,2-Diacyl-sn-glycerol => 1-Acylglycerol. 1,2-Diacyl-sn-glycerol + H2O <=> 1-Acylglycerol + Fatty acid (R02687, EC 3.1.1.3). Catalysed by bile salt-stimulated lipase: 129102231, 129102479; patatin-like phospholipase domain-containing protein 3: pnpla3; pancreatic lipase-related protein 1: 129092419; patatin-like phospholipase domain-containing protein 2: 129108034, pnpla2; hepatic triacylglycerol lipase: lipca; endothelial lipase: lipg.
Step 3: 1-Acylglycerol => Glycerol. 1-Acylglycerol + H2O <=> Glycerol + Fatty acid (R01351, EC 3.1.1.23). Catalysed by acylglycerol lipase: mgll (129099256); abhydrolase domain-containing protein 16A: abhd16a (129109529).

[Further reactions]
  Glycerol => sn-Glycerol 3-phosphate. ATP + Glycerol <=> ADP + sn-Glycerol 3-phosphate (R00847, EC 2.7.1.30). Catalysed by glycerol kinase: 129104606, gk (129111606).
  1-Acylglycerol => 1-Acyl-sn-glycerol 3-phosphate. ATP + 1-Acylglycerol <=> ADP + 1-Acyl-sn-glycerol 3-phosphate (R02757, EC 2.7.1.94). Catalysed by acylglycerol kinase: agk (129107790).
  1-Acylglycerol => 1,2-Diacyl-sn-glycerol. Acyl-CoA + 1-Acylglycerol <=> CoA + 1,2-Diacyl-sn-glycerol (R03755, EC 2.3.1.22). Catalysed by 2-acylglycerol O-acyltransferase 2: mogat3a (129093143), mogat2 (129113970).
  1,2-Diacyl-sn-glycerol => Phosphatidate. ATP + 1,2-Diacyl-sn-glycerol <=> ADP + Phosphatidate (R02240, EC 2.7.1.107). Catalysed by diacylglycerol kinase (ATP): 129088901, 129090156, si:dkey-172j4.3 (129093464), dgke (129096482), dgkaa (129099413), dgkh (129104278), dgkg (129104324), dgkab (129105366), dgkzb (129108080), dgkb (129109101), 129111982, dgki (129112341).
  Digalactosyl-diacylglycerol => 1,2-Diacyl-3-beta-D-galactosyl-sn-glycerol. Digalactosyl-diacylglycerol + H2O <=> 1,2-Diacyl-3-beta-D-galactosyl-sn-glycerol + D-Galactose (R04470, EC 3.2.1.22). Catalysed by alpha-galactosidase: gla (129089646).
  Triacylglycerol => Fatty acid + 1,2-Diacyl-sn-glycerol. Glycerol + Fatty acid <=> Triacylglycerol (R01350, EC 3.1.1.34). Catalysed by lipoprotein lipase: lpla (129094241), lpl2a (129095061).
  1-Acylglycerol => 1,2-Diacyl-sn-glycerol. 2,3-Dehydroacyl-CoA + 1-Acylglycerol <=> CoA + 1,2-Diacyl-sn-glycerol (R03756, EC 2.3.1.22). Catalysed by 2-acylglycerol O-acyltransferase 2: mogat3a, mogat2.
  Glycerone => Glycerone phosphate. ATP + Glycerone <=> ADP + Glycerone phosphate (R01011, EC 2.7.1.29). Catalysed by triose/dihydroxyacetone kinase / FAD-AMP lyase (cyclizing): tkfc (129093495).
  Glycerol <=> D-Glyceraldehyde. Glycerol + NAD+ <=> D-Glyceraldehyde + NADH + H+ (R01036, EC 1.1.1.21). Catalysed by aldehyde reductase: akr1b1.2 (129112792).
  D-Glyceraldehyde <=> D-Glycerate. D-Glyceraldehyde + NAD+ + H2O <=> D-Glycerate + NADH + H+ (R01752, EC 1.2.1.3). Catalysed by aldehyde dehydrogenase (NAD+): aldh3a1 (129093248), 129093424, aldh16a1 (129098387), 129109459, aldh3a2b (129113216); aldehyde dehydrogenase family 9 member A1: aldh9a1a.1 (129094263), aldh9a1b (129112635); aldehyde dehydrogenase family 7 member A1: aldh7a1 (129094493).
  D-Glycerate => 2-Phospho-D-glycerate. D-Glycerate + ATP <=> 2-Phospho-D-glycerate + ADP (R08572, EC 2.7.1.165). Catalysed by glycerate 2-kinase: glyctk (129105520).
  Glycerol <=> D-Glyceraldehyde. Glycerol + NADP+ <=> D-Glyceraldehyde + NADPH + H+ (R01041, EC 1.1.1.2, 1.1.1.21). Catalysed by alcohol dehydrogenase (NADP+): akr1a1b (129094255), akr1a1a (129101819); aldehyde reductase: akr1b1.2.

[Compounds on the reference map, across all species]
UDP-glucose; Acyl-CoA; sn-Glycerol 3-phosphate; D-Glucose 1-phosphate; Glycerone phosphate; Glycerol; Fatty acid; Acyl-[acyl-carrier protein]; Glycerone; 3-Phospho-D-glycerate; D-Glycerate; Phosphatidate; Triacylglycerol; D-Glyceraldehyde; 2-Phospho-D-glycerate; 1,2-Diacyl-sn-glycerol; 1-Acyl-sn-glycerol 3-phosphate; 3-Hydroxypropanal; 1-Acylglycerol; Acyl phosphate; Propane-1,3-diol; 1,2-Diacyl-3-beta-D-galactosyl-sn-glycerol; 3-D-Glucosyl-1,2-diacylglycerol; 2-Acyl-3-O-(beta-D-galactosyl)-sn-glycerol; 1,2-Diacyl-3-[3-(alpha-D-N-acetylneuraminyl)-beta-D-galactosyl]-sn-glycerol; 3-beta-D-Galactosyl-sn-glycerol; Digalactosyl-diacylglycerol; Acyl1-monogalactosyl-diacylglycerol; Diglucosyldiacylglycerol; Glycerophosphoglycoglycerolipid; Lipoteichoic acid; 1,2-Diacyl-3-alpha-D-glucosyl-sn-glycerol; alpha-Kojibiosyldiacylglycerol; UDP-6-sulfoquinovose; Sulfoquinovosyldiacylglycerol; Glycerophosphoglycoglycerolipid; Lipoteichoic acid; 1,2-Diacyl-3-O-[beta-D-galactosyl-(1->6)-beta-D-galactosyl]-sn-glycerol

This pathway is Glycerolipid metabolism - Anoplopoma fimbria (sablefish).
KEGG pathway afb00561
Class: Metabolism > Lipid metabolism

[Modules complete in this genome]
  Acylglycerol degradation (M00098)
  Triacylglycerol biosynthesis (M00089)

[Related pathways]
  Glycolysis / Gluconeogenesis; Fatty acid degradation; Glycerophospholipid metabolism
